Organism: Oceanisphaera arctica. Proteins placed by automatic annotation (unreviewed entries).

Member: cellulose synthase (UDP-forming) (EC 2.4.1.12). Genes: bcsA (UN63_04760, A0A2P5TPK4)
  [(1->4)-beta-D-glucosyl](n) + UDP-alpha-D-glucose = [(1->4)-beta-D-glucosyl](n+1) + UDP + H(+) [RHEA:19929]
Other members. Genes: UN63_14435 (A0A2P5TIZ6), UN63_04765 (A0A2P5TPR1)

Pathway: bacterial cellulose biosynthesis (glycan metabolism) in Oceanisphaera arctica.
